Organism: Marivivens niveibacter. Proteins placed by automatic annotation (unreviewed entries).

Sub-pathway: CO(2) and NH(3) from urea (urease route)
Step 1 of 1: urease (EC 3.5.1.5). Genes: ureA (BVC71_03675, A0A251X1W1), ureC (BVC71_03685, A0A251X2Q5), ureB (BVC71_03680, A0A251X361)
  urea + 2 H2O + H(+) = hydrogencarbonate + 2 NH4(+) [RHEA:20557]

Pathway: urea degradation (nitrogen metabolism) in Marivivens niveibacter.
